Organism: Amylolactobacillus amylotrophicus DSM 20534. Proteins placed by automatic annotation (unreviewed entries).

Sub-pathway: D-glyceraldehyde 3-phosphate and acetaldehyde from 2-deoxy-alpha-D-ribose 1-phosphate
Step 2 of 2: deoxyribose-phosphate aldolase (EC 4.1.2.4). Genes: deoC (FC62_GL001082, A0A0R1GV06)
  2-deoxy-D-ribose 5-phosphate = D-glyceraldehyde 3-phosphate + acetaldehyde [RHEA:12821]

Pathway: 2-deoxy-D-ribose 1-phosphate degradation (carbohydrate degradation) in Amylolactobacillus amylotrophicus DSM 20534.
